# Multi-process regulation > RAM (Regulation of Ace2 and Morphogenesis) signalling > protein kinase component (NDR)

Organism: Cenchrus purpureus
Source: MapMan bin assignment (PLAZA 5.0)

Genes assigned to this bin (10):
- GWHGAORA003546
- GWHGAORA034723
- GWHGAORA018303
- GWHGAORA014545
- GWHGAORA041019
- GWHGAORA052295
- GWHGAORA038514
- GWHGAORA065350
- GWHGAORA033930
- GWHGAORA039159

Identifier: 27.12.1
Parent bin: Multi-process regulation > RAM (Regulation of Ace2 and Morphogenesis) signalling
